# Antkmt
Organism: Mus musculus (translated from human by orthology)
Identifier: Q501J2
Protein name: Adenine nucleotide translocase lysine N-methyltransferase

Regulation collected from pathway and interaction resources:
Transcription factors without a cited paper, each regulates transcription of Antkmt: E2f4 [ARACNe-GTEx, PAZAR, RegNetwork, TRED, DoRothEA confidence A]